4 hydroxyphenylacetate catabolism in Erwinia persicina NBRC 102418
Subsystem of EMBL GEMs Erwinia persicina NBRC 102418, a genome-scale metabolic model of Erwinia persicina NBRC 102418. It holds 8 reactions and 12 genes.
The model file names no subsystems; reactions are grouped by the subsystem or pathway that their identifiers have in BiGG, VMH, KEGG or MetaCyc, so a group may be only a fragment of its pathway.

1. 4 hydroxyphenylacetate 3 monooxygenase FADH2, EC 1.14.14.9
   Flavin adenine dinucleotide reduced + O2 + 4-Hydroxyphenylacetate => Flavin adenine dinucleotide oxidized + H2O + 3-4-Dihydroxyphenylacetate  (cytosol)
   Genes: WP_062742855.1 or hpaB [WP_062748843_1]

2. 3 4 dihydroxyphenylacetate 2 3 dioxygenase, EC 1.13.11.15
   O2 + 3-4-Dihydroxyphenylacetate => H+ + 2-Hydroxy-5-carboxymethylmuconate-Semialdehyde  (cytosol)
   Genes: fbaB [WP_062742853_1] or WP_062748830.1

3. 4 carboxy 2 hydroxymuconate 6 semialdehyde dehydrogenase, EC 1.2.1.60
   H2O + Nicotinamide adenine dinucleotide + 2-Hydroxy-5-carboxymethylmuconate-Semialdehyde => 2 H+ + Nicotinamide adenine dinucleotide - reduced + 5-Carboxymethyl-2-hydroxymuconate  (cytosol)
   Genes: K6L24_RS03090 [WP_062745829_1] or WP_062748828.1

4. 5 carboxymethyl 2 hydroxymuconate delta isomerase, EC 5.3.3.10
   5-Carboxymethyl-2-hydroxymuconate => 5-Carboxy-2-oxohept-3-enedioate  (cytosol)
   Genes: K6L24_RS21965 [WP_062748832_1]

5. 5 carboxy 2 oxohept 3 enedioate decarboxylation
   H+ + 5-Carboxy-2-oxohept-3-enedioate => CO2 + 2-Hydroxyhepta-2-4-dienedioate  (cytosol)
   Genes: K6L24_RS21980 [WP_062748878_1]

6. 2hh24dd hydratase
   H2O + 2-Hydroxyhepta-2-4-dienedioate => 4-Hydroxy-2-ketopimelate  (cytosol)
   Genes: hpaH [WP_062748834_1]

7. 4h2kpi Lyase, EC 4.1.2.52
   4-Hydroxy-2-ketopimelate => Pyruvate + Succinic semialdehyde  (cytosol)
   Genes: WP_062748836.1

8. 4 hydroxyphenylacetate 3 monooxygenase nadh, EC 1.14.14.9
   H+ + Nicotinamide adenine dinucleotide - reduced + O2 + 4-Hydroxyphenylacetate => H2O + Nicotinamide adenine dinucleotide + 3-4-Dihydroxyphenylacetate  (cytosol)
   Genes: WP_062742855.1 or WP_062742856.1 or hpaB [WP_062748843_1] or WP_062748845.1 or (hpaB [WP_062748843_1] and WP_062748845.1)